# Butanoate metabolism - Tepidimonas sp. HKU77
KEGG pathway tek00650
Organism: Tepidimonas sp. HKU77 (Prokaryotes > Bacteria > Betaproteobacteria > Tepidimonas)
Projected from a reference pathway through KEGG orthologs, so not all of it need apply to this organism.
Only part of this genome's gene assignments is listed here.
Class: Metabolism > Carbohydrate metabolism

Reactions:
  Pyruvate => (S)-2-Acetolactate. (S)-2-Acetolactate + CO2 <=> 2 Pyruvate (R00226, EC 2.2.1.6). Catalysed by acetolactate synthase I/III small subunit: ilvN (ACPP3B_11460).
